Riboflavin biosynthesis in Corynebacterium vitaeruminis DSM 20294

Class: Cofactor biosynthesis. Proteins placed by automatic annotation (unreviewed entries).

Sub-pathway: 2-hydroxy-3-oxobutyl phosphate from D-ribulose 5-phosphate
Step 1 of 1: 3,4-dihydroxy-2-butanone-4-phosphate synthase (EC 4.1.99.12); GTP cyclohydrolase II (EC 3.5.4.25). Genes: ribBA (B843_07455, W5Y0X6)
  D-ribulose 5-phosphate = (2S)-2-hydroxy-3-oxobutyl phosphate + formate + H(+) [RHEA:18457]
  GTP + 4 H2O = 2,5-diamino-6-hydroxy-4-(5-phosphoribosylamino)-pyrimidine + formate + 2 phosphate + 3 H(+) [RHEA:23704]

Sub-pathway: 5-amino-6-(D-ribitylamino)uracil from GTP
Step 2 of 4: diaminohydroxyphosphoribosylaminopyrimidine deaminase (EC 3.5.4.26); 5-amino-6-(5-phosphoribosylamino)uracil reductase (EC 1.1.1.193). Genes: B843_07465 (W5Y8T8)
  2,5-diamino-6-hydroxy-4-(5-phosphoribosylamino)-pyrimidine + H2O + H(+) = 5-amino-6-(5-phospho-D-ribosylamino)uracil + NH4(+) [RHEA:21868]
  5-amino-6-(5-phospho-D-ribitylamino)uracil + NADP(+) = 5-amino-6-(5-phospho-D-ribosylamino)uracil + NADPH + H(+) [RHEA:17845]

Sub-pathway: riboflavin from 2-hydroxy-3-oxobutyl phosphate and 5-amino-6-(D-ribitylamino)uracil
Step 1 of 2: 6,7-dimethyl-8-ribityllumazine synthase (EC 2.5.1.78). Genes: ribH (B843_07450, W5Y1Y3)
  (2S)-2-hydroxy-3-oxobutyl phosphate + 5-amino-6-(D-ribitylamino)uracil = 6,7-dimethyl-8-(1-D-ribityl)lumazine + phosphate + 2 H2O + H(+) [RHEA:26152]
